Organism: Canis lupus familiaris

Receptors in cell-cell communication lists:
1. UNC5C: listed by ConnectomeDB2025; inferred from the human pair; PMID 22685302

Ligand: DSCAM